Xanthomonas cannabis DAR82727

Carbohydrate-active enzymes of this genome, by CAZy family (locus or protein name [GenBank protein]).
Taxonomy ID: 1885674
Lineage: cellular organisms; Bacteria; Pseudomonadati; Pseudomonadota; Gammaproteobacteria; Lysobacterales; Lysobacteraceae; Xanthomonas
Glycoside Hydrolases (GH) in 97 proteins; GlycosylTransferases (GT) in 45 proteins; Polysaccharide Lyases (PL) in 7 proteins; Carbohydrate Esterases (CE) in 10 proteins; Carbohydrate-Binding Modules (CBM) in 17 proteins

GH1 (1): RZV16_18405 [XCO21715.1]
GH2 (4): RZV16_15425 [XCO21177.1]; RZV16_07225 (GalA) (fragment) [XCO23532.1]; RZV16_16415 [XCO21354.1]; RZV16_20655 (GalB) [XCO22119.1]
GH3 (7): RZV16_09690 [XCO23976.1]; RZV16_07990 [XCO24265.1]; RZV16_19200 [XCO21859.1]; RZV16_20605 [XCO22109.1]; RZV16_15430 [XCO21178.1]; RZV16_06615 [XCO23419.1]; RZV16_07360 (NagZ) [XCO23555.1]
GH5 (5): RZV16_00130 [XCO22260.1]; RZV16_01885 [XCO22579.1]; RZV16_00140 [XCO22262.1]; RZV16_09705 [XCO23979.1]; RZV16_00135 [XCO22261.1]
GH5+CBM2 (1): RZV16_03660 [XCO22893.1]
GH5+CBM63 (1): RZV16_03590 [XCO22881.1]
GH6 (1): RZV16_16405 [XCO24378.1]
GH8 (1): RZV16_04365 (BcsZ) [XCO24228.1]
GH9 (1): RZV16_12860 [XCO20723.1]
GH10 (2): RZV16_20665 [XCO22121.1]; RZV16_20650 [XCO22118.1]
GH12 (2): RZV16_17400 [XCO21531.1]; RZV16_17405 [XCO21532.1]
GH13 (7): RZV16_00830 [XCO22381.1]; RZV16_02225 (TreY) [XCO22638.1]; RZV16_00835 (TreS) [XCO22382.1]; RZV16_17325 [XCO21518.1]; RZV16_13260 [XCO20790.1]; RZV16_04680 [XCO23074.1]; RZV16_13235 [XCO24333.1]
GH15 (3): RZV16_06560 [XCO23409.1]; RZV16_20090 [XCO22016.1]; RZV16_16035 [XCO21288.1]
GH16 (1): RZV16_07110 [XCO23511.1]
GH18 (1): RZV16_15415 [XCO21175.1]
GH19 (2): RZV16_02420 [XCO22675.1]; RZV16_13265 [XCO20791.1]
GH20 (1): RZV16_15420 [XCO21176.1]
GH23 (2): RZV16_17545 [XCO21557.1]; RZV16_12520 [XCO20660.1]
GH23+CBM50 (2): RZV16_05935 [XCO23298.1]; RZV16_13780 [XCO20883.1]
GH28 (2): RZV16_03890 [XCO22934.1]; RZV16_12185 [XCO20596.1]
GH29 (2): RZV16_15410 [XCO21174.1]; RZV16_07220 [XCO23531.1]
GH30 (1): RZV16_06555 [XCO24244.1]
GH31 (1): RZV16_09585 [XCO23957.1]
GH33 (1): RZV16_15505 [XCO21192.1]
GH35 (3): RZV16_09580 (GalD) [XCO23956.1]; RZV16_15445 [XCO21181.1]; RZV16_12945 [XCO24327.1]
GH37 (1): RZV16_03620 (TreA) [XCO22886.1]
GH39 (1): RZV16_19975 [XCO21995.1]
GH43 (1): RZV16_20685 [XCO22125.1]
GH43+CBM91 (4): RZV16_20600 [XCO24434.1]; RZV16_00910 [XCO22396.1]; RZV16_07060 [XCO24251.1]; RZV16_20390 [XCO22071.1]
GH51 (1): RZV16_07125 [XCO23514.1]
GH53 (2): RZV16_03365 [XCO22842.1]; RZV16_07230 [XCO23533.1]
GH67 (1): RZV16_20585 [XCO24433.1]
GH73 (1): RZV16_10625 [XCO24139.1]
GH74 (1): RZV16_09570 [XCO23954.1]
GH77 (1): RZV16_02220 (MalQ) [XCO22637.1]
GH84 (1): RZV16_19485 [XCO21907.1]
GH92 (4): RZV16_17220 [XCO21500.1]; RZV16_21235 [XCO22222.1]; RZV16_06575 [XCO23411.1]; RZV16_15440 [XCO21180.1]
GH94 (1): RZV16_20445 [XCO22082.1]
GH95 (1): RZV16_09590 [XCO23958.1]
GH97 (2): RZV16_13250 [XCO20788.1]; RZV16_16420 [XCO21355.1]
GH103 (2): RZV16_20855 [XCO22154.1]; RZV16_03895 (MltB) [XCO22935.1]
GH108 (1): RZV16_08800 [XCO23814.1]
GH113 (1): RZV16_04335 [XCO23013.1]
GH125 (1): RZV16_15435 [XCO21179.1]
GH144 (1): RZV16_11885 [XCO20540.1]
GH146 (1): RZV16_12910 [XCO20732.1]
GH186 (1): RZV16_20795 [XCO22147.1]
GHnc (5): RZV16_13320 [XCO20801.1]; RZV16_17895 [XCO24401.1]; RZV16_02630 [XCO22711.1]; RZV16_06260 (MltG) [XCO23357.1]; RZV16_03900 [XCO22936.1]
GT1 (2): RZV16_13085 [XCO20760.1]; RZV16_19450 [XCO21901.1]
GT2 (13): RZV16_04355 (BcsA) [XCO23017.1]; RZV16_06200 [XCO23346.1]; RZV16_09790 (PgaC) [XCO23994.1]; RZV16_18265 [XCO21689.1]; RZV16_02160 [XCO22628.1]; RZV16_15270 [XCO24362.1]; RZV16_20120 [XCO22022.1]; RZV16_18875 [XCO21798.1]; RZV16_03680 (MdoH) [XCO22897.1]; RZV16_04315 [XCO23011.1]; RZV16_13095 [XCO24330.1]; RZV16_19390 [XCO21891.1]; RZV16_09185 [XCO23884.1]
GT2+GT2 (2): RZV16_17740 [XCO21590.1]; RZV16_10515 [XCO24293.1]
GT2+GTnc (1): RZV16_15615 [XCO21211.1]
GT4 (7): RZV16_09220 [XCO23891.1]; RZV16_05805 [XCO23282.1]; RZV16_13150 [XCO20772.1]; RZV16_09215 [XCO23890.1]; RZV16_18395 [XCO21713.1]; RZV16_17210 [XCO21498.1]; RZV16_17735 [XCO24399.1]
GT5 (1): RZV16_02205 (GlgA) [XCO22634.1]
GT9 (1): RZV16_05975 [XCO23305.1]
GT20 (1): RZV16_16040 (OtsA) [XCO21289.1]
GT25 (1): RZV16_01180 [XCO22448.1]
GT26 (1): RZV16_13125 [XCO20767.1]
GT28 (1): RZV16_04580 (MurG) [XCO23057.1]
GT30 (1): RZV16_17195 (WaaA) [XCO21495.1]
GT32 (1): RZV16_12835 [XCO20719.1]
GT41 (1): RZV16_05335 [XCO23198.1]
GT51 (4): RZV16_15610 (MrcB) [XCO21210.1]; RZV16_15275 (MtgA) [XCO21151.1]; RZV16_06410 (PbpC) [XCO23383.1]; RZV16_16755 [XCO24384.1]
GT70 (1): RZV16_13135 [XCO20769.1]
GT94 (1): RZV16_13145 [XCO20771.1]
GT119 (2): RZV16_04575 (FtsW) [XCO23056.1]; RZV16_03885 (RodA) [XCO22933.1]
GT121 (1): RZV16_18880 [XCO21799.1]
GTnc (1): RZV16_04290 [XCO23006.1]
PL1 (3): RZV16_14965 [XCO21097.1]; RZV16_17550 [XCO24395.1]; RZV16_17555 [XCO21558.1]
PL3 (1): RZV16_02520 [XCO22690.1]
PL4 (1): RZV16_17395 [XCO21530.1]
PL9 (1): RZV16_00565 [XCO22339.1]
PL10 (1): RZV16_00730 (PelA) [XCO22365.1]
CE4 (1): RZV16_01605 (PuuE) [XCO22529.1]
CE4+GH153 (1): RZV16_09795 (PgaB) [XCO23995.1]
CE8 (2): RZV16_12180 [XCO24319.1]; RZV16_00725 [XCO22364.1]
CE9 (1): RZV16_04150 (NagA) [XCO22979.1]
CE11 (1): RZV16_04610 (LpxC) [XCO23062.1]
CE12 (2): RZV16_00875 [XCO22389.1]; RZV16_00935 [XCO22401.1]
CE20 (2): RZV16_09575 [XCO23955.1]; RZV16_20590 [XCO22107.1]
CBM32 (1): RZV16_11865 [XCO20536.1]
CBM48+GH13 (5): RZV16_02210 [XCO22635.1]; RZV16_02215 (TreZ) [XCO22636.1]; RZV16_02235 (GlgX) [XCO22640.1]; RZV16_16160 (GlgX) [XCO21309.1]; RZV16_00840 (GlgB) [XCO22383.1]
CBM50 (3): RZV16_19085 [XCO21838.1]; RZV16_09360 [XCO23917.1]; RZV16_18905 [XCO21804.1]